Pathway: RNA degradation - Pasteurella aerogenes
KEGG pathway paet03018
Organism: Pasteurella aerogenes (Prokaryotes > Bacteria > other Gammaproteobacteria > unclassified Pasteurellaceae)
Derived from the reference map by orthology, which does not show that the pathway is active here.
Class: Genetic Information Processing > Folding, sorting and degradation

## Genes
rppH (NCTC13378_01802): RNA pyrophosphohydrolase [K08311; EC 3.6.1.-]
rne (NCTC13378_00212): ribonuclease E [K08300; EC 3.1.26.12]
rhlB (NCTC13378_01683): ATP-dependent RNA helicase RhlB [K03732; EC 5.6.2.7]
eno (NCTC13378_01940): enolase [K01689; EC 4.2.1.11]
pnp (NCTC13378_02191): polyribonucleotide nucleotidyltransferase [K00962; EC 2.7.7.8]
rnr (NCTC13378_01790): ribonuclease R [K12573; EC 3.1.13.1]
deaD (NCTC13378_02189): cold-shock DEAD box protein [K05592; EC 5.6.2.7]
recQ (NCTC13378_01968): ATP-dependent DNA helicase RecQ [K03654; EC 5.6.2.4]
rho (NCTC13378_01684): transcription termination factor Rho [K03628]
pfkA (NCTC13378_00081): 6-phosphofructokinase [K00850; EC 2.7.1.11]
dnaK (NCTC13378_00506): chaperone protein DnaK [K04043]
groEL (NCTC13378_02168): chaperonin GroEL [K04077; EC 5.6.1.7]
hfq (NCTC13378_01152): protein Hfq [K03666]
ppk (NCTC13378_00474): Polyphosphate kinase [K00937; EC 2.7.4.1]
pcnB (NCTC13378_00555): poly(A) polymerase [K00970; EC 2.7.7.19]
